# Photosynthesis > photophosphorylation > photosystem I > LHC-I complex > component LHCa6

Organism: Lotus japonicus
Source: MapMan bin assignment (PLAZA 5.0)

Genes assigned to this bin (1):
- Lj6g0008733

Identifier: 1.1.4.1.6
Parent bin: Photosynthesis > photophosphorylation > photosystem I > LHC-I complex
